L-glutamine degradation I

Organism: Zostera marina
Source: ZmarinaCyc enzyme list, placed on PMN pathways by enzyme name (computationally predicted pathway/genome database)

Steps:
1. L-glutamine + H2O => L-glutamate + ammonia + H+ (EC 3.5.1.38, 3.5.1.2; GLUTAMIN-RXN)
   enzyme: glutaminase, encoded by Zosma04g06170

Genes (1): Zosma04g06170

Identifier: GLUTAMINDEG-PWY
Pathway class: L-glutamine Degradation
Linked pathways: L-glutamate -> L-glutamate degradation II
Evidence in the reference record: experimental

Summary (from the reference record of this pathway):
General Background

L-glutamine is the amino group donor for many cellular biosynthetic reactions and serves as a storage reservoir of ammonia, playing an important role in nitrogen metabolism. In eukaryotes, L-glutamine is converted to L-glutamate by glutaminase, the enzyme responsible for L-glutamine catabolism. In plants, bacteria, and archaea, L-glutamine can also be converted to L-glutamate by the reversible glutamate synthase reaction, also known as GOGAT for glutamine: α-oxoglutarate aminotransferase (see pathway glutamine degradation II). [Voet04, Gottschalk86]

About This Pathway

Wild-type Escherichia coli K-12 grows only poorly on L-glutamine as the sole source of carbon, although mutants that gain the ability to utilize L-glutamine can be isolated easily [PMID 6115851]. In contrast, L-glutamine supports rapid growth as the sole source of nitrogen, although growth is biphasic with a transition in mid-log phase [PMID 12218022]. No mutants unable to utilize L-glutamine as the sole source of nitrogen have been identified.

Two enzymes able to degrade L-glutamine, glutaminase and glutaminase B, were purified from Escherichia coli B; no mutants were identified at the time, and thus the identity of the genes encoding them has not been established. Recently, two genes encoding glutaminases with properties resembling those of glutaminase A and B have been identified in Escherichia coli K-12 [PMID 18459799]. Reviewed in Reitzer, L., Catabolism of Amino Acids and Related Compounds, Module 3.4.7 [ECOSAL].
